Lysine degradation - Aspergillus fumigatus
KEGG pathway afm00310
Organism: Aspergillus fumigatus (Eukaryotes > Fungi > Ascomycetes > Eurotiomycetes)
Projected from a reference pathway through KEGG orthologs, so not all of it need apply to this organism.
Class: Metabolism > Amino acid metabolism

Reactions
5-Oxopentanoate <=> Glutarate. 5-Oxopentanoate + NAD+ + H2O <=> Glutarate + NADH + H+ (R02401, EC 1.2.1.20). Catalysed by succinate-semialdehyde dehydrogenase / glutarate-semialdehyde dehydrogenase: AFUA_3G00110, AFUA_4G08170.
Glutaryl-CoA => Crotonoyl-CoA. Glutaryl-CoA + Electron-transferring flavoprotein <=> Crotonoyl-CoA + Reduced electron-transferring flavoprotein + CO2 (R02488, EC 1.3.8.6). Catalysed by glutaryl-CoA dehydrogenase: AFUA_3G06040.
Crotonoyl-CoA => (S)-3-Hydroxybutanoyl-CoA. (S)-3-Hydroxybutanoyl-CoA <=> Crotonoyl-CoA + H2O (R03026, EC 4.2.1.17). Catalysed by enoyl-CoA hydratase: AFUA_2G10920, AFUA_8G01210.
Acetoacetyl-CoA => Acetyl-CoA. 2 Acetyl-CoA <=> CoA + Acetoacetyl-CoA (R00238, EC 2.3.1.9). Catalysed by acetyl-CoA C-acetyltransferase: AFUA_6G14200, AFUA_8G04000.
[Dihydrolipoyllysine-residue succinyltransferase] S-glutaryldihydrolipoyllysine => Glutaryl-CoA. Glutaryl-CoA + Enzyme N6-(dihydrolipoyl)lysine <=> CoA + [Dihydrolipoyllysine-residue succinyltransferase] S-glutaryldihydrolipoyllysine (R02571, EC 2.3.1.61). Catalysed by 2-oxoglutarate dehydrogenase E2 component (dihydrolipoamide succinyltransferase): AFUA_3G05370.
Enzyme N6-(dihydrolipoyl)lysine => Enzyme N6-(lipoyl)lysine. Enzyme N6-(dihydrolipoyl)lysine + NAD+ <=> Enzyme N6-(lipoyl)lysine + NADH + H+ (R07618, EC 1.8.1.4). Catalysed by dihydrolipoyl dehydrogenase: AFUA_2G02100.
L-Lysine => N6-(L-1,3-Dicarboxypropyl)-L-lysine. N6-(L-1,3-Dicarboxypropyl)-L-lysine + NAD+ + H2O <=> L-Lysine + 2-Oxoglutarate + NADH + H+ (R00715, EC 1.5.1.7). Catalysed by saccharopine dehydrogenase (NAD+, L-lysine forming): AFUA_3G11710.
N6-(L-1,3-Dicarboxypropyl)-L-lysine <=> L-2-Aminoadipate 6-semialdehyde. N6-(L-1,3-Dicarboxypropyl)-L-lysine + NADP+ + H2O <=> L-Glutamate + L-2-Aminoadipate 6-semialdehyde + NADPH + H+ (R02315, EC 1.5.1.10). Catalysed by saccharopine dehydrogenase (NADP+, L-glutamate forming): AFUA_4G11340.
L-Pipecolate => (S)-2,3,4,5-Tetrahydropyridine-2-carboxylate. L-Pipecolate + Oxygen <=> (S)-2,3,4,5-Tetrahydropyridine-2-carboxylate + Hydrogen peroxide (R02204, EC 1.5.3.7). Catalysed by sarcosine oxidase / L-pipecolate oxidase: AFUA_2G02030, AFUA_3G10130, AFUA_8G06440.
Protein lysine => Protein N6-methyl-L-lysine. Protein lysine + S-Adenosyl-L-methionine <=> Protein N6-methyl-L-lysine + S-Adenosyl-L-homocysteine (R03875, EC 2.1.1.354, 2.1.1.355, 2.1.1.359, 2.1.1.360). Catalysed by [histone H3]-lysine4 N-trimethyltransferase ASH1L: AFUA_3G06480; [histone H3]-lysine9 N-trimethyltransferase SUV39H: AFUA_1G11090; [histone H3]-lysine4 N-trimethyltransferase SETD1: AFUA_6G06335; [histone H3]-lysine79 N-trimethyltransferase: AFUA_5G12110; [histone H3]-lysine36 N-trimethyltransferase: AFUA_5G06000.
Protein N6-methyl-L-lysine => Protein N6,N6-dimethyl-L-lysine. S-Adenosyl-L-methionine + Protein N6-methyl-L-lysine <=> S-Adenosyl-L-homocysteine + Protein N6,N6-dimethyl-L-lysine (R04866, EC 2.1.1.354, 2.1.1.355, 2.1.1.359, 2.1.1.360, 2.1.1.362). Catalysed by [histone H3]-lysine4 N-trimethyltransferase ASH1L: AFUA_3G06480; [histone H3]-lysine9 N-trimethyltransferase SUV39H: AFUA_1G11090; [histone H3]-lysine4 N-trimethyltransferase SETD1: AFUA_6G06335; [histone H3]-lysine79 N-trimethyltransferase: AFUA_5G12110; [histone H4]-N-methyl-L-lysine20 N-methyltransferase: AFUA_2G08510; [histone H3]-lysine36 N-trimethyltransferase: AFUA_5G06000.
Protein N6,N6-dimethyl-L-lysine => Protein N6,N6,N6-trimethyl-L-lysine. S-Adenosyl-L-methionine + Protein N6,N6-dimethyl-L-lysine <=> S-Adenosyl-L-homocysteine + Protein N6,N6,N6-trimethyl-L-lysine (R04867, EC 2.1.1.354, 2.1.1.355, 2.1.1.359, 2.1.1.360). Catalysed by [histone H3]-lysine4 N-trimethyltransferase ASH1L: AFUA_3G06480; [histone H3]-lysine9 N-trimethyltransferase SUV39H: AFUA_1G11090; [histone H3]-lysine4 N-trimethyltransferase SETD1: AFUA_6G06335; [histone H3]-lysine79 N-trimethyltransferase: AFUA_5G12110; [histone H3]-lysine36 N-trimethyltransferase: AFUA_5G06000.
N6,N6,N6-Trimethyl-L-lysine => (3S)-3-Hydroxy-N6,N6,N6-trimethyl-L-lysine. N6,N6,N6-Trimethyl-L-lysine + 2-Oxoglutarate + Oxygen <=> (3S)-3-Hydroxy-N6,N6,N6-trimethyl-L-lysine + Succinate + CO2 (R03451, EC 1.14.11.8). Catalysed by trimethyllysine dioxygenase: AFUA_1G06180.
4-Trimethylammoniobutanal => 4-Trimethylammoniobutanoate. 4-Trimethylammoniobutanal + NAD+ + H2O <=> 4-Trimethylammoniobutanoate + NADH + H+ (R03283, EC 1.2.1.3). Catalysed by aldehyde dehydrogenase (NAD+): AFUA_2G00720, AFUA_4G08600, AFUA_6G11430, AFUA_7G01000, AFUA_8G02310.

Compounds on the reference map, across all species
Acetyl-CoA; 2-Oxoglutarate; Glycine; Succinate; L-Lysine; Thiamin diphosphate; Butanoyl-CoA; Acetoacetate; 2-Oxoadipate; Acetoacetyl-CoA; L-Pipecolate; 5-Aminopentanoate; N6-(L-1,3-Dicarboxypropyl)-L-lysine; (S)-2,3,4,5-Tetrahydropyridine-2-carboxylate; Carnitine; Glutarate; Glutaryl-CoA; D-Lysine; Crotonoyl-CoA; L-2-Aminoadipate; 5-Aminopentanamide; (R)-2-Hydroxyglutarate; (3S)-3,6-Diaminohexanoate; (S)-3-Hydroxybutanoyl-CoA; 4-Trimethylammoniobutanal; 4-Trimethylammoniobutanoate; (3S,5S)-3,5-Diaminohexanoate; Procollagen 5-hydroxy-L-lysine; (3S)-3-Hydroxy-N6,N6,N6-trimethyl-L-lysine; Cadaverine; Protein lysine; N6-Acetyl-L-lysine; 5-Acetamidopentanoate; (S)-2-Hydroxyglutarate; 6-Amino-2-oxohexanoate; 5-Oxopentanoate; 5-Phosphooxy-L-lysine; (S)-5-Amino-3-oxohexanoic acid; N6,N6,N6-Trimethyl-L-lysine; D-Lysopine; L-2-Aminoadipate 6-semialdehyde; Delta1-Piperideine-2-carboxylate; 5-(D-Galactosyloxy)-L-lysine-procollagen; (2R,5S)-2,5-Diaminohexanoate; L-3-Aminobutyryl-CoA; Protein N6-methyl-L-lysine; Protein N6,N6-dimethyl-L-lysine; Protein N6,N6,N6-trimethyl-L-lysine; 6-Acetamido-2-oxohexanoate; 2-Amino-5-oxohexanoate; [Dihydrolipoyllysine-residue succinyltransferase] S-glutaryldihydrolipoyllysine; 5-Aminopentanal; Enzyme N6-(lipoyl)lysine; Enzyme N6-(dihydrolipoyl)lysine; L-Hydroxylysine; 4-Carboxy-1-hydroxybutyryl-ThPP

Related pathways
Citrate cycle (TCA cycle); Lysine biosynthesis; Penicillin and cephalosporin biosynthesis; Biotin metabolism
